A KEGG organism pathway
Organism: Stegodyphus dumicola (Eukaryotes > Animals > other Arthropods > Chelicerates)
The steps and any description are KEGG's general ones. This genome's genes are matched to them by orthology.

[Reactions]
- L-Tyrosine => L-Tyrosyl-tRNA(Tyr). ATP + L-Tyrosine + tRNA(Tyr) <=> AMP + Diphosphate + L-Tyrosyl-tRNA(Tyr) (R02918, EC 6.1.1.1). Catalysed by tyrosyl-tRNA synthetase: TyrRS (118182541), TyrRS-m (118193962).
- L-Alanine => L-Alanyl-tRNA. ATP + L-Alanine + tRNA(Ala) <=> AMP + Diphosphate + L-Alanyl-tRNA (R03038, EC 6.1.1.7). Catalysed by alanyl-tRNA synthetase: 118190028, AlaRS (118204461).
- L-Arginine => L-Arginyl-tRNA(Arg). ATP + L-Arginine + tRNA(Arg) <=> AMP + Diphosphate + L-Arginyl-tRNA(Arg) (R03646, EC 6.1.1.19). Catalysed by arginyl-tRNA synthetase: ArgRS (118188677), 118194435, 118199942.
- L-Asparagine => L-Asparaginyl-tRNA(Asn). ATP + L-Asparagine + tRNA(Asn) <=> AMP + Diphosphate + L-Asparaginyl-tRNA(Asn) (R03648, EC 6.1.1.22). Catalysed by asparaginyl-tRNA synthetase: AsnRS-m (118198519), AsnRS (118198711).
- L-Asparaginyl-tRNA(Asn) => L-Aspartyl-tRNA(Asn). L-Asparaginyl-tRNA(Asn) + L-Glutamate + Orthophosphate + ADP <=> L-Aspartyl-tRNA(Asn) + L-Glutamine + ATP + H2O (R04212, EC 6.3.5.6). Catalysed by aspartyl-tRNA(Asn)/glutamyl-tRNA(Gln) amidotransferase subunit A: GatA (118198190); aspartyl-tRNA(Asn)/glutamyl-tRNA(Gln) amidotransferase subunit B: GatB (118181975); aspartyl-tRNA(Asn)/glutamyl-tRNA(Gln) amidotransferase subunit C: GatC (118189598).
- L-Cysteine => L-Cysteinyl-tRNA(Cys). ATP + L-Cysteine + tRNA(Cys) <=> AMP + Diphosphate + L-Cysteinyl-tRNA(Cys) (R03650, EC 6.1.1.16). Catalysed by cysteinyl-tRNA synthetase: CysRS (118184432), CysRS-m (118198884).
- L-Glutamine => Glutaminyl-tRNA. ATP + L-Glutamine + tRNA(Gln) <=> AMP + Diphosphate + Glutaminyl-tRNA (R03652, EC 6.1.1.18). Catalysed by glutaminyl-tRNA synthetase: GlnRS (118195890).
- Glutaminyl-tRNA => L-Glutamyl-tRNA(Gln). Glutaminyl-tRNA + L-Glutamate + Orthophosphate + ADP <=> L-Glutamyl-tRNA(Gln) + L-Glutamine + ATP + H2O (R03905, EC 6.3.5.7). Catalysed by aspartyl-tRNA(Asn)/glutamyl-tRNA(Gln) amidotransferase subunit A: GatA; aspartyl-tRNA(Asn)/glutamyl-tRNA(Gln) amidotransferase subunit B: GatB; aspartyl-tRNA(Asn)/glutamyl-tRNA(Gln) amidotransferase subunit C: GatC.
- Glycine => Glycyl-tRNA(Gly). ATP + Glycine + tRNA(Gly) <=> AMP + Diphosphate + Glycyl-tRNA(Gly) (R03654, EC 6.1.1.14). Catalysed by glycyl-tRNA synthetase: GlyRS (118182135), 118199342.
- L-Histidine => L-Histidyl-tRNA(His). ATP + L-Histidine + tRNA(His) <=> AMP + Diphosphate + L-Histidyl-tRNA(His) (R03655, EC 6.1.1.21). Catalysed by histidyl-tRNA synthetase: HisRS (118183928).
- L-Isoleucine => L-Isoleucyl-tRNA(Ile). ATP + L-Isoleucine + tRNA(Ile) <=> AMP + Diphosphate + L-Isoleucyl-tRNA(Ile) (R03656, EC 6.1.1.5). Catalysed by isoleucyl-tRNA synthetase: IleRS (118194697), IleRS-m (118195236).
- L-Leucine => L-Leucyl-tRNA. ATP + L-Leucine + tRNA(Leu) <=> AMP + Diphosphate + L-Leucyl-tRNA (R03657, EC 6.1.1.4). Catalysed by leucyl-tRNA synthetase: LeuRS-m (118197702).
- L-Lysine => L-Lysyl-tRNA. ATP + L-Lysine + tRNA(Lys) <=> AMP + Diphosphate + L-Lysyl-tRNA (R03658, EC 6.1.1.6). Catalysed by lysyl-tRNA synthetase, class II: LysRS (118182235).
- L-Methionine => L-Methionyl-tRNA. ATP + L-Methionine + tRNA(Met) <=> AMP + Diphosphate + L-Methionyl-tRNA (R03659, EC 6.1.1.10). Catalysed by methionyl-tRNA synthetase: MetRS-m (118188332), MetRS (118200140).
- L-Methionyl-tRNA + 10-Formyltetrahydrofolate <=> Tetrahydrofolate + N-Formylmethionyl-tRNA (R03940, EC 2.1.2.9). Catalysed by methionyl-tRNA formyltransferase: 118203846.
- L-Phenylalanine => L-Phenylalanyl-tRNA(Phe). ATP + L-Phenylalanine + tRNA(Phe) <=> AMP + Diphosphate + L-Phenylalanyl-tRNA(Phe) (R03660, EC 6.1.1.20). Catalysed by phenylalanyl-tRNA synthetase alpha chain: PheRS-m (118204327), alpha-PheRS (118193308); phenylalanyl-tRNA synthetase beta chain: beta-PheRS (118194918).
- L-Proline => L-Prolyl-tRNA(Pro). ATP + L-Proline + tRNA(Pro) <=> AMP + Diphosphate + L-Prolyl-tRNA(Pro) (R03661, EC 6.1.1.15). Catalysed by prolyl-tRNA synthetase: ProRS-m (118181787); bifunctional glutamyl/prolyl-tRNA synthetase: GluProRS (118183891).
- L-Serine => L-Seryl-tRNA(Ser). ATP + L-Serine + tRNA(Ser) <=> AMP + Diphosphate + L-Seryl-tRNA(Ser) (R03662, EC 6.1.1.11). Catalysed by seryl-tRNA synthetase: 118201031, SerRS (118203351), 118205688.
- L-Threonine => L-Threonyl-tRNA(Thr). ATP + L-Threonine + tRNA(Thr) <=> AMP + Diphosphate + L-Threonyl-tRNA(Thr) (R03663, EC 6.1.1.3). Catalysed by threonyl-tRNA synthetase: ThrRS (118184246).
- L-Tryptophan => L-Tryptophanyl-tRNA(Trp). ATP + L-Tryptophan + tRNA(Trp) <=> AMP + Diphosphate + L-Tryptophanyl-tRNA(Trp) (R03664, EC 6.1.1.2). Catalysed by tryptophanyl-tRNA synthetase: TrpRS-m (118190470), TrpRS (118196823).
- L-Valine => L-Valyl-tRNA(Val). ATP + L-Valine + tRNA(Val) <=> AMP + Diphosphate + L-Valyl-tRNA(Val) (R03665, EC 6.1.1.9). Catalysed by valyl-tRNA synthetase: 118190118, ValRS (118196371).
- L-Aspartate => L-Aspartyl-tRNA(Asp). tRNA(Asp) + L-Aspartate + ATP <=> L-Aspartyl-tRNA(Asp) + Diphosphate + AMP (R05577, EC 6.1.1.12). Catalysed by aspartyl-tRNA synthetase: AspRS-m (118197772); aspartyl-tRNA synthetase: AspRS (118183525).
- L-Glutamate => L-Glutamyl-tRNA(Glu). tRNA(Glu) + L-Glutamate + ATP <=> L-Glutamyl-tRNA(Glu) + Diphosphate + AMP (R05578, EC 6.1.1.17). Catalysed by glutamyl-tRNA synthetase: GluRS-m (118198219); bifunctional glutamyl/prolyl-tRNA synthetase: GluProRS.
- L-Serine => L-Seryl-tRNA(Sec). ATP + L-Serine + tRNA(Sec) <=> AMP + Diphosphate + L-Seryl-tRNA(Sec) (R08218, EC 6.1.1.11). Catalysed by seryl-tRNA synthetase: 118201031, SerRS, 118205688.
- L-Seryl-tRNA(Sec) => O-Phosphoseryl-tRNA(Sec). L-Seryl-tRNA(Sec) + ATP <=> O-Phosphoseryl-tRNA(Sec) + ADP (R08223, EC 2.7.1.164). Catalysed by O-phosphoseryl-tRNA(Sec) kinase: Pstk (118200870).
- O-Phosphoseryl-tRNA(Sec) => L-Selenocysteinyl-tRNA(Sec). O-Phosphoseryl-tRNA(Sec) + Selenophosphoric acid + H2O <=> L-Selenocysteinyl-tRNA(Sec) + 2 Orthophosphate (R08224, EC 2.9.1.2). Catalysed by O-phospho-L-seryl-tRNASec:L-selenocysteinyl-tRNA synthase: SecS (118187254).

Name of this pathway: Aminoacyl-tRNA biosynthesis - Stegodyphus dumicola
KEGG pathway sdm00970
Class: Genetic Information Processing > Translation
